Galactose metabolism - Sporanaerobacter sp. UW_FK_SPOR1_1
KEGG pathway spok00052
Organism: Sporanaerobacter sp. UW_FK_SPOR1_1 (Prokaryotes > Bacteria > other Bacillota > Sporanaerobacter)
Derived from the reference map by orthology, which does not show that the pathway is active here.
Only part of this genome's gene assignments is listed here.
Class: Metabolism > Carbohydrate metabolism

Reactions:
D-Tagatose 6-phosphate <=> D-Tagatose 1,6-bisphosphate. D-Tagatose 6-phosphate + ATP <=> D-Tagatose 1,6-bisphosphate + ADP (R03236, EC 2.7.1.11). Catalysed by 6-phosphofructokinase 1: pfkA (ACFWUA_01570).
D-Tagatose 6-phosphate <=> D-Tagatose 1,6-bisphosphate. CTP + D-Tagatose 6-phosphate <=> CDP + D-Tagatose 1,6-bisphosphate (R03237, EC 2.7.1.11). Catalysed by 6-phosphofructokinase 1: pfkA.
D-Tagatose 6-phosphate <=> D-Tagatose 1,6-bisphosphate. UTP + D-Tagatose 6-phosphate <=> UDP + D-Tagatose 1,6-bisphosphate (R03238, EC 2.7.1.11). Catalysed by 6-phosphofructokinase 1: pfkA.
D-Tagatose 6-phosphate <=> D-Tagatose 1,6-bisphosphate. ITP + D-Tagatose 6-phosphate <=> IDP + D-Tagatose 1,6-bisphosphate (R03239, EC 2.7.1.11). Catalysed by 6-phosphofructokinase 1: pfkA.
Galactitol => Galactitol 1-phosphate. Galactitol + Protein N(pi)-phospho-L-histidine <=> Galactitol 1-phosphate + Protein histidine (R05570, EC 2.7.1.200). Catalysed by galactitol PTS system EIIA component: ACFWUA_06670; galactitol PTS system EIIB component: ACFWUA_06675; galactitol PTS system EIIC component: ACFWUA_06680.
